# Protein translocation > nucleus > nucleocytoplasmic transport > nuclear pore complex (NPC) > transmembrane ring > nucleoporin (NDC1)

Organism: Davidia involucrata
Source: MapMan bin assignment (PLAZA 5.0)

Genes assigned to this bin (1):
- Dinv09771

Identifier: 23.5.1.1.4.2
Parent bin: Protein translocation > nucleus > nucleocytoplasmic transport > nuclear pore complex (NPC) > transmembrane ring
